A KEGG organism pathway
Organism: Caldicellulosiruptor morganii (Prokaryotes > Bacteria > other Bacillota > Caldicellulosiruptor)
Derived from the reference map by orthology, which does not show that the pathway is active here.

Reaction sequence 1:
1) GDP-mannose => GDP-4-dehydro-6-deoxy-D-mannose. GDP-mannose <=> GDP-4-dehydro-6-deoxy-D-mannose + H2O (R00888, EC 4.2.1.47). Catalysed by GDPmannose 4,6-dehydratase: gmd (OTK00_002174).
2) GDP-4-dehydro-6-deoxy-D-mannose => GDP-L-fucose. GDP-L-fucose + NADP+ <=> GDP-4-dehydro-6-deoxy-D-mannose + NADPH + H+ (R05692, EC 1.1.1.271). Catalysed by GDP-L-fucose synthase: OTK00_002173.

Further reactions:
* UDP-glucose => UDP-glucuronate. UDP-glucose + H2O + 2 NAD+ <=> UDP-glucuronate + 2 NADH + 2 H+ (R00286, EC 1.1.1.22). Catalysed by UDPglucose 6-dehydrogenase: OTK00_002171.
* UDP-N-acetyl-alpha-D-glucosamine => UDP-N-acetyl-2-amino-2-deoxy-D-glucuronate. UDP-N-acetyl-alpha-D-glucosamine + 2 NAD+ + H2O <=> UDP-N-acetyl-2-amino-2-deoxy-D-glucuronate + 2 NADH + 2 H+ (R00421, EC 1.1.1.136). Catalysed by UDP-N-acetyl-D-glucosamine dehydrogenase: OTK00_001391.
* UDP-N-acetyl-2-amino-2-deoxy-D-glucuronate => UDP-2-acetamido-2-deoxy-alpha-D-ribo-hex-3-uluronate. UDP-N-acetyl-2-amino-2-deoxy-D-glucuronate + NAD+ <=> UDP-2-acetamido-2-deoxy-alpha-D-ribo-hex-3-uluronate + NADH + H+ (R10140, EC 1.1.1.335). Catalysed by UDP-N-acetyl-2-amino-2-deoxyglucuronate dehydrogenase: OTK00_001390.
* UDP-N-acetyl-alpha-D-glucosamine <=> UDP-N-acetyl-D-mannosamine (R00420, EC 5.1.3.14). Catalysed by UDP-N-acetylglucosamine 2-epimerase (non-hydrolysing): wecB (OTK00_000704).
* D-Mannose 1-phosphate <=> GDP-mannose. GTP + D-Mannose 1-phosphate <=> Diphosphate + GDP-mannose (R00885, EC 2.7.7.13). Catalysed by mannose-1-phosphate guanylyltransferase: OTK00_001088; mannose-1-phosphate guanylyltransferase / phosphomannomutase: OTK00_000090.
* D-Glucose 1-phosphate <=> UDP-glucose. UTP + D-Glucose 1-phosphate <=> Diphosphate + UDP-glucose (R00289, EC 2.7.7.9). Catalysed by UTP--glucose-1-phosphate uridylyltransferase: galU (OTK00_001558).
* N-Acetyl-alpha-D-glucosamine 1-phosphate => UDP-N-acetyl-alpha-D-glucosamine. UTP + N-Acetyl-alpha-D-glucosamine 1-phosphate <=> Diphosphate + UDP-N-acetyl-alpha-D-glucosamine (R00416, EC 2.7.7.23). Catalysed by bifunctional UDP-N-acetylglucosamine pyrophosphorylase / glucosamine-1-phosphate N-acetyltransferase: glmU (OTK00_002030).

This pathway is O-Antigen nucleotide sugar biosynthesis - Caldicellulosiruptor morganii.
KEGG pathway cmor00541
Class: Metabolism > Glycan biosynthesis and metabolism

Modules complete in this genome:
* GDP-L-Fuc biosynthesis, GDP-Man => GDP-L-Fuc (M01016)
